Protoporphyrin-IX biosynthesis in Sclerotinia borealis F-4128

Class: Porphyrin-containing compound metabolism. Proteins placed by automatic annotation (unreviewed entries).

Sub-pathway: 5-aminolevulinate from glycine
Step 1 of 1: 5-aminolevulinate synthase (EC 2.3.1.37). Genes: SBOR_1974 (W9CNN7)
  succinyl-CoA + glycine + H(+) = 5-aminolevulinate + CO2 + CoA [RHEA:12921]

Sub-pathway: coproporphyrinogen-III from 5-aminolevulinate
Step 1 of 4: porphobilinogen synthase (EC 4.2.1.24). Genes: SBOR_2221 (W9CMZ4)
  2 5-aminolevulinate = porphobilinogen + 2 H2O + H(+) [RHEA:24064]
Step 2 of 4: hydroxymethylbilane synthase (EC 2.5.1.61). Genes: SBOR_3568 (W9CJP3)
  4 porphobilinogen + H2O = hydroxymethylbilane + 4 NH4(+) [RHEA:13185]
Step 4 of 4: uroporphyrinogen decarboxylase (EC 4.1.1.37). Genes: SBOR_0092 (W9CRU8)
  uroporphyrinogen III + 4 H(+) = coproporphyrinogen III + 4 CO2 [RHEA:19865]
  uroporphyrinogen I + 4 H(+) = coproporphyrinogen I + 4 CO2 [RHEA:31239]

Sub-pathway: protoporphyrin-IX from protoporphyrinogen-IX
Step 1 of 1: protoporphyrinogen oxidase (EC 1.3.3.4). Genes: SBOR_4055 (W9CM14)
  protoporphyrinogen IX + 3 O2 = protoporphyrin IX + 3 H2O2 [RHEA:25576]

Not placed at a step:
Other members. Genes: SBOR_1763 (W9CM87), SBOR_1068 (W9CRP7)
